L-proline biosynthesis in Shuttleworthella satelles DSM 14600

Class: Amino-acid biosynthesis. Proteins placed by automatic annotation (unreviewed entries).

Sub-pathway: L-glutamate 5-semialdehyde from L-glutamate
Step 1 of 2: glutamate 5-kinase (EC 2.7.2.11). Genes: proB (GCWU000342_00782, C4G9X7)
  L-glutamate + ATP = L-glutamyl 5-phosphate + ADP [RHEA:14877]
Step 2 of 2: glutamate-5-semialdehyde dehydrogenase (EC 1.2.1.41). Genes: proA (GCWU000342_02288, C4GDW4)
  L-glutamate 5-semialdehyde + phosphate + NADP(+) = L-glutamyl 5-phosphate + NADPH + H(+) [RHEA:19541]

Sub-pathway: L-proline from L-glutamate 5-semialdehyde
Step 1 of 1: pyrroline-5-carboxylate reductase (EC 1.5.1.2). Genes: proC (GCWU000342_00779, C4G9X4)
  L-proline + NAD(+) = (S)-1-pyrroline-5-carboxylate + NADH + 2 H(+) [RHEA:14105]
  L-proline + NADP(+) = (S)-1-pyrroline-5-carboxylate + NADPH + 2 H(+) [RHEA:14109]
